Transport reactions in Homo sapiens (part 31 of 33)
Subsystem of ecHumanGEM (ecModels, model), a genome-scale metabolic model of Homo sapiens. It holds 8134 reactions and 608 genes.

- 2.1368e-06 prot_O60312 [cytosol] + pmet_PCHOLAR_HSABCt [cytosol] → ADP [cytosol] + H+ [cytosol] + Pi [cytosol] + 1-Arachidonoyl-Glycero-3-Phosphocholine [extracellular]. Transport of 1-Arachidonoyl-Glycero-3-Phosphocholine (No5), encoded by ATP10A.
- 1-Docosahexaenoylglycerophosphocholine [extracellular] → 1-Docosahexaenoylglycerophosphocholine [cytosol]. Transport of 1-Docosahexaenoylglycerophosphocholine, Vescicular, no gene assigned.
- ATP + H2O + 1-Docosahexaenoylglycerophosphocholine → pmet_PCHOLDOC_HSABCt in the cytosol. Transport of 1-Docosahexaenoylglycerophosphocholine (arm), encoded by ABCB4 or ATP8B1 or ATP8B2 or ABCA1 or ATP10A.
- 9.4162e-05 prot_P21439 [cytosol] + pmet_PCHOLDOC_HSABCt [cytosol] → ADP [cytosol] + H+ [cytosol] + Pi [cytosol] + 1-Docosahexaenoylglycerophosphocholine [extracellular]. Transport of 1-Docosahexaenoylglycerophosphocholine (No1), encoded by ABCB4.
- 2.1368e-06 prot_O43520 [cytosol] + pmet_PCHOLDOC_HSABCt [cytosol] → ADP [cytosol] + H+ [cytosol] + Pi [cytosol] + 1-Docosahexaenoylglycerophosphocholine [extracellular]. Transport of 1-Docosahexaenoylglycerophosphocholine (No2), encoded by ATP8B1.
- 2.1368e-06 prot_P98198 [cytosol] + pmet_PCHOLDOC_HSABCt [cytosol] → ADP [cytosol] + H+ [cytosol] + Pi [cytosol] + 1-Docosahexaenoylglycerophosphocholine [extracellular]. Transport of 1-Docosahexaenoylglycerophosphocholine (No3), encoded by ATP8B2.
- 2.1368e-06 prot_O95477 [cytosol] + pmet_PCHOLDOC_HSABCt [cytosol] → ADP [cytosol] + H+ [cytosol] + Pi [cytosol] + 1-Docosahexaenoylglycerophosphocholine [extracellular]. Transport of 1-Docosahexaenoylglycerophosphocholine (No4), encoded by ABCA1.
- 2.1368e-06 prot_O60312 [cytosol] + pmet_PCHOLDOC_HSABCt [cytosol] → ADP [cytosol] + H+ [cytosol] + Pi [cytosol] + 1-Docosahexaenoylglycerophosphocholine [extracellular]. Transport of 1-Docosahexaenoylglycerophosphocholine (No5), encoded by ATP10A.
- 1-Eicosadienoylglycerophosphocholine (Delta 11,14) [extracellular] → 1-Eicosadienoylglycerophosphocholine (Delta 11,14) [cytosol]. Transport of 1-Eicosadienoylglycerophosphocholine (Delta 11, 14), Vescicular, no gene assigned.
- ATP + H2O + 1-Eicosadienoylglycerophosphocholine (Delta 11,14) → pmet_PCHOLEIC_HSABCt in the cytosol. Transport of 1-Eicosadienoylglycerophosphocholine (Delta 11, 14) (arm), encoded by ABCB4 or ATP8B1 or ATP8B2 or ABCA1 or ATP10A.
- 9.4162e-05 prot_P21439 [cytosol] + pmet_PCHOLEIC_HSABCt [cytosol] → ADP [cytosol] + H+ [cytosol] + Pi [cytosol] + 1-Eicosadienoylglycerophosphocholine (Delta 11,14) [extracellular]. Transport of 1-Eicosadienoylglycerophosphocholine (Delta 11, 14) (No1), encoded by ABCB4.
- 2.1368e-06 prot_O43520 [cytosol] + pmet_PCHOLEIC_HSABCt [cytosol] → ADP [cytosol] + H+ [cytosol] + Pi [cytosol] + 1-Eicosadienoylglycerophosphocholine (Delta 11,14) [extracellular]. Transport of 1-Eicosadienoylglycerophosphocholine (Delta 11, 14) (No2), encoded by ATP8B1.
- 2.1368e-06 prot_P98198 [cytosol] + pmet_PCHOLEIC_HSABCt [cytosol] → ADP [cytosol] + H+ [cytosol] + Pi [cytosol] + 1-Eicosadienoylglycerophosphocholine (Delta 11,14) [extracellular]. Transport of 1-Eicosadienoylglycerophosphocholine (Delta 11, 14) (No3), encoded by ATP8B2.
- 2.1368e-06 prot_O95477 [cytosol] + pmet_PCHOLEIC_HSABCt [cytosol] → ADP [cytosol] + H+ [cytosol] + Pi [cytosol] + 1-Eicosadienoylglycerophosphocholine (Delta 11,14) [extracellular]. Transport of 1-Eicosadienoylglycerophosphocholine (Delta 11, 14) (No4), encoded by ABCA1.
- 2.1368e-06 prot_O60312 [cytosol] + pmet_PCHOLEIC_HSABCt [cytosol] → ADP [cytosol] + H+ [cytosol] + Pi [cytosol] + 1-Eicosadienoylglycerophosphocholine (Delta 11,14) [extracellular]. Transport of 1-Eicosadienoylglycerophosphocholine (Delta 11, 14) (No5), encoded by ATP10A.
- 1-Eicosatrienoylglycerophosphocholine (Delta 11, 14, 17) [extracellular] → 1-Eicosatrienoylglycerophosphocholine (Delta 11, 14, 17) [cytosol]. Transport of 1-Eicosatrienoylglycerophosphocholine (Delta 11, 14, 17), Vescicular, no gene assigned.
- ATP + H2O + 1-Eicosatrienoylglycerophosphocholine (Delta 11, 14, 17) → pmet_PCHOLET_HSABCt in the cytosol. Transport of 1-Eicosatrienoylglycerophosphocholine (Delta 11, 14, 17) (arm), encoded by ABCB4 or ATP8B1 or ATP8B2 or ABCA1 or ATP10A.
- 9.4162e-05 prot_P21439 [cytosol] + pmet_PCHOLET_HSABCt [cytosol] → ADP [cytosol] + H+ [cytosol] + Pi [cytosol] + 1-Eicosatrienoylglycerophosphocholine (Delta 11, 14, 17) [extracellular]. Transport of 1-Eicosatrienoylglycerophosphocholine (Delta 11, 14, 17) (No1), encoded by ABCB4.
- 2.1368e-06 prot_O43520 [cytosol] + pmet_PCHOLET_HSABCt [cytosol] → ADP [cytosol] + H+ [cytosol] + Pi [cytosol] + 1-Eicosatrienoylglycerophosphocholine (Delta 11, 14, 17) [extracellular]. Transport of 1-Eicosatrienoylglycerophosphocholine (Delta 11, 14, 17) (No2), encoded by ATP8B1.
- 2.1368e-06 prot_P98198 [cytosol] + pmet_PCHOLET_HSABCt [cytosol] → ADP [cytosol] + H+ [cytosol] + Pi [cytosol] + 1-Eicosatrienoylglycerophosphocholine (Delta 11, 14, 17) [extracellular]. Transport of 1-Eicosatrienoylglycerophosphocholine (Delta 11, 14, 17) (No3), encoded by ATP8B2.
- 2.1368e-06 prot_O95477 [cytosol] + pmet_PCHOLET_HSABCt [cytosol] → ADP [cytosol] + H+ [cytosol] + Pi [cytosol] + 1-Eicosatrienoylglycerophosphocholine (Delta 11, 14, 17) [extracellular]. Transport of 1-Eicosatrienoylglycerophosphocholine (Delta 11, 14, 17) (No4), encoded by ABCA1.
- 2.1368e-06 prot_O60312 [cytosol] + pmet_PCHOLET_HSABCt [cytosol] → ADP [cytosol] + H+ [cytosol] + Pi [cytosol] + 1-Eicosatrienoylglycerophosphocholine (Delta 11, 14, 17) [extracellular]. Transport of 1-Eicosatrienoylglycerophosphocholine (Delta 11, 14, 17) (No5), encoded by ATP10A.
- 1-Heptadecanoylglycerophosphocholine [extracellular] → 1-Heptadecanoylglycerophosphocholine [cytosol]. Transport of 1-Heptadecanoylglycerophosphocholine, Vescicular, no gene assigned.
- ATP + H2O + 1-Heptadecanoylglycerophosphocholine → pmet_PCHOLHEP_HSABCt in the cytosol. Transport of 1-Heptadecanoylglycerophosphocholine (arm), encoded by ABCB4 or ATP8B1 or ATP8B2 or ABCA1 or ATP10A.
- 9.4162e-05 prot_P21439 [cytosol] + pmet_PCHOLHEP_HSABCt [cytosol] → ADP [cytosol] + H+ [cytosol] + Pi [cytosol] + 1-Heptadecanoylglycerophosphocholine [extracellular]. Transport of 1-Heptadecanoylglycerophosphocholine (No1), encoded by ABCB4.
- 2.1368e-06 prot_O43520 [cytosol] + pmet_PCHOLHEP_HSABCt [cytosol] → ADP [cytosol] + H+ [cytosol] + Pi [cytosol] + 1-Heptadecanoylglycerophosphocholine [extracellular]. Transport of 1-Heptadecanoylglycerophosphocholine (No2), encoded by ATP8B1.
- 2.1368e-06 prot_P98198 [cytosol] + pmet_PCHOLHEP_HSABCt [cytosol] → ADP [cytosol] + H+ [cytosol] + Pi [cytosol] + 1-Heptadecanoylglycerophosphocholine [extracellular]. Transport of 1-Heptadecanoylglycerophosphocholine (No3), encoded by ATP8B2.
- 2.1368e-06 prot_O95477 [cytosol] + pmet_PCHOLHEP_HSABCt [cytosol] → ADP [cytosol] + H+ [cytosol] + Pi [cytosol] + 1-Heptadecanoylglycerophosphocholine [extracellular]. Transport of 1-Heptadecanoylglycerophosphocholine (No4), encoded by ABCA1.
- 2.1368e-06 prot_O60312 [cytosol] + pmet_PCHOLHEP_HSABCt [cytosol] → ADP [cytosol] + H+ [cytosol] + Pi [cytosol] + 1-Heptadecanoylglycerophosphocholine [extracellular]. Transport of 1-Heptadecanoylglycerophosphocholine (No5), encoded by ATP10A.
- 1-Linoleoylglycerophosphocholine (Delta 9,12) [extracellular] → 1-Linoleoylglycerophosphocholine (Delta 9,12) [cytosol]. Transport of 1-Linoleoylglycerophosphocholine (Delta 9, 12), Vescicular (EC 3.6.3.44, 3.6.3.1), no gene assigned.
- ATP + H2O + 1-Linoleoylglycerophosphocholine (Delta 9,12) → pmet_PCHOLLINL_HSABCt in the cytosol. Transport of 1-Linoleoylglycerophosphocholine (Delta 9, 12) (arm), encoded by ABCB4 or ATP8B1 or ATP8B2 or ABCA1 or ATP10A.
- 9.4162e-05 prot_P21439 [cytosol] + pmet_PCHOLLINL_HSABCt [cytosol] → ADP [cytosol] + H+ [cytosol] + Pi [cytosol] + 1-Linoleoylglycerophosphocholine (Delta 9,12) [extracellular]. Transport of 1-Linoleoylglycerophosphocholine (Delta 9, 12) (No1), encoded by ABCB4.
- 2.1368e-06 prot_O43520 [cytosol] + pmet_PCHOLLINL_HSABCt [cytosol] → ADP [cytosol] + H+ [cytosol] + Pi [cytosol] + 1-Linoleoylglycerophosphocholine (Delta 9,12) [extracellular]. Transport of 1-Linoleoylglycerophosphocholine (Delta 9, 12) (No2), encoded by ATP8B1.
- 2.1368e-06 prot_P98198 [cytosol] + pmet_PCHOLLINL_HSABCt [cytosol] → ADP [cytosol] + H+ [cytosol] + Pi [cytosol] + 1-Linoleoylglycerophosphocholine (Delta 9,12) [extracellular]. Transport of 1-Linoleoylglycerophosphocholine (Delta 9, 12) (No3), encoded by ATP8B2.
- 2.1368e-06 prot_O95477 [cytosol] + pmet_PCHOLLINL_HSABCt [cytosol] → ADP [cytosol] + H+ [cytosol] + Pi [cytosol] + 1-Linoleoylglycerophosphocholine (Delta 9,12) [extracellular]. Transport of 1-Linoleoylglycerophosphocholine (Delta 9, 12) (No4), encoded by ABCA1.
- 2.1368e-06 prot_O60312 [cytosol] + pmet_PCHOLLINL_HSABCt [cytosol] → ADP [cytosol] + H+ [cytosol] + Pi [cytosol] + 1-Linoleoylglycerophosphocholine (Delta 9,12) [extracellular]. Transport of 1-Linoleoylglycerophosphocholine (Delta 9, 12) (No5), encoded by ATP10A.
- 1-Myristoylglycerophosphocholine [extracellular] → 1-Myristoylglycerophosphocholine [cytosol]. Transport of 1-Myristoylglycerophosphocholine, Vescicular, no gene assigned.
- ATP + H2O + 1-Myristoylglycerophosphocholine → pmet_PCHOLMYR_HsABCt in the cytosol. Transport of 1-Myristoylglycerophosphocholine (arm), encoded by ABCB4 or ATP8B1 or ATP8B2 or ABCA1 or ATP10A.
- 9.4162e-05 prot_P21439 [cytosol] + pmet_PCHOLMYR_HsABCt [cytosol] → ADP [cytosol] + H+ [cytosol] + Pi [cytosol] + 1-Myristoylglycerophosphocholine [extracellular]. Transport of 1-Myristoylglycerophosphocholine (No1), encoded by ABCB4.
- 2.1368e-06 prot_O43520 [cytosol] + pmet_PCHOLMYR_HsABCt [cytosol] → ADP [cytosol] + H+ [cytosol] + Pi [cytosol] + 1-Myristoylglycerophosphocholine [extracellular]. Transport of 1-Myristoylglycerophosphocholine (No2), encoded by ATP8B1.
- 2.1368e-06 prot_P98198 [cytosol] + pmet_PCHOLMYR_HsABCt [cytosol] → ADP [cytosol] + H+ [cytosol] + Pi [cytosol] + 1-Myristoylglycerophosphocholine [extracellular]. Transport of 1-Myristoylglycerophosphocholine (No3), encoded by ATP8B2.
- 2.1368e-06 prot_O95477 [cytosol] + pmet_PCHOLMYR_HsABCt [cytosol] → ADP [cytosol] + H+ [cytosol] + Pi [cytosol] + 1-Myristoylglycerophosphocholine [extracellular]. Transport of 1-Myristoylglycerophosphocholine (No4), encoded by ABCA1.
- 2.1368e-06 prot_O60312 [cytosol] + pmet_PCHOLMYR_HsABCt [cytosol] → ADP [cytosol] + H+ [cytosol] + Pi [cytosol] + 1-Myristoylglycerophosphocholine [extracellular]. Transport of 1-Myristoylglycerophosphocholine (No5), encoded by ATP10A.
- 1-Pentadecanoylglycerophosphocholine, Sn1-Lpc (15:0) [extracellular] → 1-Pentadecanoylglycerophosphocholine, Sn1-Lpc (15:0) [cytosol]. Transport of 1-Pentadecanoylglycerophosphocholine, Sn1-Lpc (15:0), Vescicular, no gene assigned.
- ATP + H2O + 1-Pentadecanoylglycerophosphocholine, Sn1-Lpc (15:0) → pmet_PCHOLN15_HSABCt in the cytosol. Transport of 1-Pentadecanoylglycerophosphocholine, Sn1-Lpc (15:0) (arm), encoded by ABCB4 or ATP8B1 or ATP8B2 or ABCA1 or ATP10A.
- 9.4162e-05 prot_P21439 [cytosol] + pmet_PCHOLN15_HSABCt [cytosol] → ADP [cytosol] + H+ [cytosol] + Pi [cytosol] + 1-Pentadecanoylglycerophosphocholine, Sn1-Lpc (15:0) [extracellular]. Transport of 1-Pentadecanoylglycerophosphocholine, Sn1-Lpc (15:0) (No1), encoded by ABCB4.
- 2.1368e-06 prot_O43520 [cytosol] + pmet_PCHOLN15_HSABCt [cytosol] → ADP [cytosol] + H+ [cytosol] + Pi [cytosol] + 1-Pentadecanoylglycerophosphocholine, Sn1-Lpc (15:0) [extracellular]. Transport of 1-Pentadecanoylglycerophosphocholine, Sn1-Lpc (15:0) (No2), encoded by ATP8B1.
- 2.1368e-06 prot_P98198 [cytosol] + pmet_PCHOLN15_HSABCt [cytosol] → ADP [cytosol] + H+ [cytosol] + Pi [cytosol] + 1-Pentadecanoylglycerophosphocholine, Sn1-Lpc (15:0) [extracellular]. Transport of 1-Pentadecanoylglycerophosphocholine, Sn1-Lpc (15:0) (No3), encoded by ATP8B2.
- 2.1368e-06 prot_O95477 [cytosol] + pmet_PCHOLN15_HSABCt [cytosol] → ADP [cytosol] + H+ [cytosol] + Pi [cytosol] + 1-Pentadecanoylglycerophosphocholine, Sn1-Lpc (15:0) [extracellular]. Transport of 1-Pentadecanoylglycerophosphocholine, Sn1-Lpc (15:0) (No4), encoded by ABCA1.
- 2.1368e-06 prot_O60312 [cytosol] + pmet_PCHOLN15_HSABCt [cytosol] → ADP [cytosol] + H+ [cytosol] + Pi [cytosol] + 1-Pentadecanoylglycerophosphocholine, Sn1-Lpc (15:0) [extracellular]. Transport of 1-Pentadecanoylglycerophosphocholine, Sn1-Lpc (15:0) (No5), encoded by ATP10A.
- 1-Octadeca-Trienoylglycerophosphocholine, Sn1-Lpc (18:3, Delta 9, 12, 15) [extracellular] → 1-Octadeca-Trienoylglycerophosphocholine, Sn1-Lpc (18:3, Delta 9, 12, 15) [cytosol]. Transport of 1-Octadeca-Trienoylglycerophosphocholine, Sn1-Lpc (18:3, Delta 9, 12, 15), Vescicular, no gene assigned.
- ATP + H2O + 1-Octadeca-Trienoylglycerophosphocholine, Sn1-Lpc (18:3, Delta 9, 12, 15) → pmet_PCHOLN183_HSABCt in the cytosol. Transport of 1-Octadeca-Trienoylglycerophosphocholine, Sn1-Lpc (18:3, Delta 9, 12, 15) (arm), encoded by ABCB4 or ATP8B1 or ATP8B2 or ABCA1 or ATP10A.
- 9.4162e-05 prot_P21439 [cytosol] + pmet_PCHOLN183_HSABCt [cytosol] → ADP [cytosol] + H+ [cytosol] + Pi [cytosol] + 1-Octadeca-Trienoylglycerophosphocholine, Sn1-Lpc (18:3, Delta 9, 12, 15) [extracellular]. Transport of 1-Octadeca-Trienoylglycerophosphocholine, Sn1-Lpc (18:3, Delta 9, 12, 15) (No1), encoded by ABCB4.
- 2.1368e-06 prot_O43520 [cytosol] + pmet_PCHOLN183_HSABCt [cytosol] → ADP [cytosol] + H+ [cytosol] + Pi [cytosol] + 1-Octadeca-Trienoylglycerophosphocholine, Sn1-Lpc (18:3, Delta 9, 12, 15) [extracellular]. Transport of 1-Octadeca-Trienoylglycerophosphocholine, Sn1-Lpc (18:3, Delta 9, 12, 15) (No2), encoded by ATP8B1.
- 2.1368e-06 prot_P98198 [cytosol] + pmet_PCHOLN183_HSABCt [cytosol] → ADP [cytosol] + H+ [cytosol] + Pi [cytosol] + 1-Octadeca-Trienoylglycerophosphocholine, Sn1-Lpc (18:3, Delta 9, 12, 15) [extracellular]. Transport of 1-Octadeca-Trienoylglycerophosphocholine, Sn1-Lpc (18:3, Delta 9, 12, 15) (No3), encoded by ATP8B2.
- 2.1368e-06 prot_O95477 [cytosol] + pmet_PCHOLN183_HSABCt [cytosol] → ADP [cytosol] + H+ [cytosol] + Pi [cytosol] + 1-Octadeca-Trienoylglycerophosphocholine, Sn1-Lpc (18:3, Delta 9, 12, 15) [extracellular]. Transport of 1-Octadeca-Trienoylglycerophosphocholine, Sn1-Lpc (18:3, Delta 9, 12, 15) (No4), encoded by ABCA1.
- 2.1368e-06 prot_O60312 [cytosol] + pmet_PCHOLN183_HSABCt [cytosol] → ADP [cytosol] + H+ [cytosol] + Pi [cytosol] + 1-Octadeca-Trienoylglycerophosphocholine, Sn1-Lpc (18:3, Delta 9, 12, 15) [extracellular]. Transport of 1-Octadeca-Trienoylglycerophosphocholine, Sn1-Lpc (18:3, Delta 9, 12, 15) (No5), encoded by ATP10A.
- 1-Octadeca-Trienoylglycerophosphocholine, Sn1-Lpc (18:3, Delta 6, 9, 12) [extracellular] → 1-Octadeca-Trienoylglycerophosphocholine, Sn1-Lpc (18:3, Delta 6, 9, 12) [cytosol]. Transport of 1-Octadeca-Trienoylglycerophosphocholine, Sn1-Lpc (18:3, Delta 6, 9, 12), Vescicular, no gene assigned.
- ATP + H2O + 1-Octadeca-Trienoylglycerophosphocholine, Sn1-Lpc (18:3, Delta 6, 9, 12) → pmet_PCHOLN1836_HSABCt in the cytosol. Transport of 1-Octadeca-Trienoylglycerophosphocholine, Sn1-Lpc (18:3, Delta 6, 9, 12) (arm), encoded by ABCB4 or ATP8B1 or ATP8B2 or ABCA1 or ATP10A.
- 9.4162e-05 prot_P21439 [cytosol] + pmet_PCHOLN1836_HSABCt [cytosol] → ADP [cytosol] + H+ [cytosol] + Pi [cytosol] + 1-Octadeca-Trienoylglycerophosphocholine, Sn1-Lpc (18:3, Delta 6, 9, 12) [extracellular]. Transport of 1-Octadeca-Trienoylglycerophosphocholine, Sn1-Lpc (18:3, Delta 6, 9, 12) (No1), encoded by ABCB4.
- 2.1368e-06 prot_O43520 [cytosol] + pmet_PCHOLN1836_HSABCt [cytosol] → ADP [cytosol] + H+ [cytosol] + Pi [cytosol] + 1-Octadeca-Trienoylglycerophosphocholine, Sn1-Lpc (18:3, Delta 6, 9, 12) [extracellular]. Transport of 1-Octadeca-Trienoylglycerophosphocholine, Sn1-Lpc (18:3, Delta 6, 9, 12) (No2), encoded by ATP8B1.
- 2.1368e-06 prot_P98198 [cytosol] + pmet_PCHOLN1836_HSABCt [cytosol] → ADP [cytosol] + H+ [cytosol] + Pi [cytosol] + 1-Octadeca-Trienoylglycerophosphocholine, Sn1-Lpc (18:3, Delta 6, 9, 12) [extracellular]. Transport of 1-Octadeca-Trienoylglycerophosphocholine, Sn1-Lpc (18:3, Delta 6, 9, 12) (No3), encoded by ATP8B2.
- 2.1368e-06 prot_O95477 [cytosol] + pmet_PCHOLN1836_HSABCt [cytosol] → ADP [cytosol] + H+ [cytosol] + Pi [cytosol] + 1-Octadeca-Trienoylglycerophosphocholine, Sn1-Lpc (18:3, Delta 6, 9, 12) [extracellular]. Transport of 1-Octadeca-Trienoylglycerophosphocholine, Sn1-Lpc (18:3, Delta 6, 9, 12) (No4), encoded by ABCA1.
- 2.1368e-06 prot_O60312 [cytosol] + pmet_PCHOLN1836_HSABCt [cytosol] → ADP [cytosol] + H+ [cytosol] + Pi [cytosol] + 1-Octadeca-Trienoylglycerophosphocholine, Sn1-Lpc (18:3, Delta 6, 9, 12) [extracellular]. Transport of 1-Octadeca-Trienoylglycerophosphocholine, Sn1-Lpc (18:3, Delta 6, 9, 12) (No5), encoded by ATP10A.
- 1-Nonadecanoylglycerophosphocholine, Sn1-Lpc (19:0) [extracellular] → 1-Nonadecanoylglycerophosphocholine, Sn1-Lpc (19:0) [cytosol]. Transport of 1-NoNADecanoylglycerophosphocholine, Sn1-Lpc (19:0), Vescicular (EC 3.6.3.44, 3.6.3.1), no gene assigned.
- ATP + H2O + 1-Nonadecanoylglycerophosphocholine, Sn1-Lpc (19:0) → pmet_PCHOLN19_HSABCt in the cytosol. Transport of 1-NoNADecanoylglycerophosphocholine, Sn1-Lpc (19:0) (arm), encoded by ABCB4 or ATP8B1 or ATP8B2 or ABCA1 or ATP10A.
- 9.4162e-05 prot_P21439 [cytosol] + pmet_PCHOLN19_HSABCt [cytosol] → ADP [cytosol] + H+ [cytosol] + Pi [cytosol] + 1-Nonadecanoylglycerophosphocholine, Sn1-Lpc (19:0) [extracellular]. Transport of 1-NoNADecanoylglycerophosphocholine, Sn1-Lpc (19:0) (No1), encoded by ABCB4.
- 2.1368e-06 prot_O43520 [cytosol] + pmet_PCHOLN19_HSABCt [cytosol] → ADP [cytosol] + H+ [cytosol] + Pi [cytosol] + 1-Nonadecanoylglycerophosphocholine, Sn1-Lpc (19:0) [extracellular]. Transport of 1-NoNADecanoylglycerophosphocholine, Sn1-Lpc (19:0) (No2), encoded by ATP8B1.
- 2.1368e-06 prot_P98198 [cytosol] + pmet_PCHOLN19_HSABCt [cytosol] → ADP [cytosol] + H+ [cytosol] + Pi [cytosol] + 1-Nonadecanoylglycerophosphocholine, Sn1-Lpc (19:0) [extracellular]. Transport of 1-NoNADecanoylglycerophosphocholine, Sn1-Lpc (19:0) (No3), encoded by ATP8B2.
- 2.1368e-06 prot_O95477 [cytosol] + pmet_PCHOLN19_HSABCt [cytosol] → ADP [cytosol] + H+ [cytosol] + Pi [cytosol] + 1-Nonadecanoylglycerophosphocholine, Sn1-Lpc (19:0) [extracellular]. Transport of 1-NoNADecanoylglycerophosphocholine, Sn1-Lpc (19:0) (No4), encoded by ABCA1.
- 2.1368e-06 prot_O60312 [cytosol] + pmet_PCHOLN19_HSABCt [cytosol] → ADP [cytosol] + H+ [cytosol] + Pi [cytosol] + 1-Nonadecanoylglycerophosphocholine, Sn1-Lpc (19:0) [extracellular]. Transport of 1-NoNADecanoylglycerophosphocholine, Sn1-Lpc (19:0) (No5), encoded by ATP10A.
- 1-Eicosenoylglycerophosphocholine (Delta 11) ,Sn1-Lpc (20:1) [extracellular] → 1-Eicosenoylglycerophosphocholine (Delta 11) ,Sn1-Lpc (20:1) [cytosol]. Transport of 1-Eicosenoylglycerophosphocholine (Delta 11) , Sn1-Lpc (20:1), Vescicular (EC 3.6.3.44, 3.6.3.1), no gene assigned.
- ATP + H2O + 1-Eicosenoylglycerophosphocholine (Delta 11) ,Sn1-Lpc (20:1) → pmet_PCHOLN201_HSABCt in the cytosol. Transport of 1-Eicosenoylglycerophosphocholine (Delta 11) , Sn1-Lpc (20:1) (arm), encoded by ABCB4 or ATP8B1 or ATP8B2 or ABCA1 or ATP10A.
- 9.4162e-05 prot_P21439 [cytosol] + pmet_PCHOLN201_HSABCt [cytosol] → ADP [cytosol] + H+ [cytosol] + Pi [cytosol] + 1-Eicosenoylglycerophosphocholine (Delta 11) ,Sn1-Lpc (20:1) [extracellular]. Transport of 1-Eicosenoylglycerophosphocholine (Delta 11) , Sn1-Lpc (20:1) (No1), encoded by ABCB4.
- 2.1368e-06 prot_O43520 [cytosol] + pmet_PCHOLN201_HSABCt [cytosol] → ADP [cytosol] + H+ [cytosol] + Pi [cytosol] + 1-Eicosenoylglycerophosphocholine (Delta 11) ,Sn1-Lpc (20:1) [extracellular]. Transport of 1-Eicosenoylglycerophosphocholine (Delta 11) , Sn1-Lpc (20:1) (No2), encoded by ATP8B1.
- 2.1368e-06 prot_P98198 [cytosol] + pmet_PCHOLN201_HSABCt [cytosol] → ADP [cytosol] + H+ [cytosol] + Pi [cytosol] + 1-Eicosenoylglycerophosphocholine (Delta 11) ,Sn1-Lpc (20:1) [extracellular]. Transport of 1-Eicosenoylglycerophosphocholine (Delta 11) , Sn1-Lpc (20:1) (No3), encoded by ATP8B2.
- 2.1368e-06 prot_O95477 [cytosol] + pmet_PCHOLN201_HSABCt [cytosol] → ADP [cytosol] + H+ [cytosol] + Pi [cytosol] + 1-Eicosenoylglycerophosphocholine (Delta 11) ,Sn1-Lpc (20:1) [extracellular]. Transport of 1-Eicosenoylglycerophosphocholine (Delta 11) , Sn1-Lpc (20:1) (No4), encoded by ABCA1.
- 2.1368e-06 prot_O60312 [cytosol] + pmet_PCHOLN201_HSABCt [cytosol] → ADP [cytosol] + H+ [cytosol] + Pi [cytosol] + 1-Eicosenoylglycerophosphocholine (Delta 11) ,Sn1-Lpc (20:1) [extracellular]. Transport of 1-Eicosenoylglycerophosphocholine (Delta 11) , Sn1-Lpc (20:1) (No5), encoded by ATP10A.
- 1-Dihomo-Linolenoylglycerophosphocholine (20:3, Delta 8, 11, 14), Lysopc A C20:3 [extracellular] → 1-Dihomo-Linolenoylglycerophosphocholine (20:3, Delta 8, 11, 14), Lysopc A C20:3 [cytosol]. Transport of 1-Dihomo-Linolenoylglycerophosphocholine (20:3, Delta 8, 11, 14), Lysopc A C20:3, Vescicular (EC 3.6.3.44, 3.6.3.1), no gene assigned.
- ATP + H2O + 1-Dihomo-Linolenoylglycerophosphocholine (20:3, Delta 8, 11, 14), Lysopc A C20:3 → pmet_PCHOLN203_HSABCt in the cytosol. Transport of 1-Dihomo-Linolenoylglycerophosphocholine (20:3, Delta 8, 11, 14), Lysopc A C20:3 (arm), encoded by ABCB4 or ATP8B1 or ATP8B2 or ABCA1 or ATP10A.
- 9.4162e-05 prot_P21439 [cytosol] + pmet_PCHOLN203_HSABCt [cytosol] → ADP [cytosol] + H+ [cytosol] + Pi [cytosol] + 1-Dihomo-Linolenoylglycerophosphocholine (20:3, Delta 8, 11, 14), Lysopc A C20:3 [extracellular]. Transport of 1-Dihomo-Linolenoylglycerophosphocholine (20:3, Delta 8, 11, 14), Lysopc A C20:3 (No1), encoded by ABCB4.
- 2.1368e-06 prot_O43520 [cytosol] + pmet_PCHOLN203_HSABCt [cytosol] → ADP [cytosol] + H+ [cytosol] + Pi [cytosol] + 1-Dihomo-Linolenoylglycerophosphocholine (20:3, Delta 8, 11, 14), Lysopc A C20:3 [extracellular]. Transport of 1-Dihomo-Linolenoylglycerophosphocholine (20:3, Delta 8, 11, 14), Lysopc A C20:3 (No2), encoded by ATP8B1.
- 2.1368e-06 prot_P98198 [cytosol] + pmet_PCHOLN203_HSABCt [cytosol] → ADP [cytosol] + H+ [cytosol] + Pi [cytosol] + 1-Dihomo-Linolenoylglycerophosphocholine (20:3, Delta 8, 11, 14), Lysopc A C20:3 [extracellular]. Transport of 1-Dihomo-Linolenoylglycerophosphocholine (20:3, Delta 8, 11, 14), Lysopc A C20:3 (No3), encoded by ATP8B2.
- 2.1368e-06 prot_O95477 [cytosol] + pmet_PCHOLN203_HSABCt [cytosol] → ADP [cytosol] + H+ [cytosol] + Pi [cytosol] + 1-Dihomo-Linolenoylglycerophosphocholine (20:3, Delta 8, 11, 14), Lysopc A C20:3 [extracellular]. Transport of 1-Dihomo-Linolenoylglycerophosphocholine (20:3, Delta 8, 11, 14), Lysopc A C20:3 (No4), encoded by ABCA1.
- 2.1368e-06 prot_O60312 [cytosol] + pmet_PCHOLN203_HSABCt [cytosol] → ADP [cytosol] + H+ [cytosol] + Pi [cytosol] + 1-Dihomo-Linolenoylglycerophosphocholine (20:3, Delta 8, 11, 14), Lysopc A C20:3 [extracellular]. Transport of 1-Dihomo-Linolenoylglycerophosphocholine (20:3, Delta 8, 11, 14), Lysopc A C20:3 (No5), encoded by ATP10A.
- 1-Eicosatetraenoylglycerophosphocholine (Delta 8, 11, 14, 17), Sn1-Lpc (20:4) [extracellular] → 1-Eicosatetraenoylglycerophosphocholine (Delta 8, 11, 14, 17), Sn1-Lpc (20:4) [cytosol]. Transport of 1-Eicosatetraenoylglycerophosphocholine (Delta 8, 11, 14, 17), Sn1-Lpc (20:4), Vescicular (EC 3.6.3.44, 3.6.3.1), no gene assigned.
- ATP + H2O + 1-Eicosatetraenoylglycerophosphocholine (Delta 8, 11, 14, 17), Sn1-Lpc (20:4) → pmet_PCHOLN204_HSABCt in the cytosol. Transport of 1-Eicosatetraenoylglycerophosphocholine (Delta 8, 11, 14, 17), Sn1-Lpc (20:4) (arm), encoded by ABCB4 or ATP8B1 or ATP8B2 or ABCA1 or ATP10A.
- 9.4162e-05 prot_P21439 [cytosol] + pmet_PCHOLN204_HSABCt [cytosol] → ADP [cytosol] + H+ [cytosol] + Pi [cytosol] + 1-Eicosatetraenoylglycerophosphocholine (Delta 8, 11, 14, 17), Sn1-Lpc (20:4) [extracellular]. Transport of 1-Eicosatetraenoylglycerophosphocholine (Delta 8, 11, 14, 17), Sn1-Lpc (20:4) (No1), encoded by ABCB4.
- 2.1368e-06 prot_O43520 [cytosol] + pmet_PCHOLN204_HSABCt [cytosol] → ADP [cytosol] + H+ [cytosol] + Pi [cytosol] + 1-Eicosatetraenoylglycerophosphocholine (Delta 8, 11, 14, 17), Sn1-Lpc (20:4) [extracellular]. Transport of 1-Eicosatetraenoylglycerophosphocholine (Delta 8, 11, 14, 17), Sn1-Lpc (20:4) (No2), encoded by ATP8B1.
- 2.1368e-06 prot_P98198 [cytosol] + pmet_PCHOLN204_HSABCt [cytosol] → ADP [cytosol] + H+ [cytosol] + Pi [cytosol] + 1-Eicosatetraenoylglycerophosphocholine (Delta 8, 11, 14, 17), Sn1-Lpc (20:4) [extracellular]. Transport of 1-Eicosatetraenoylglycerophosphocholine (Delta 8, 11, 14, 17), Sn1-Lpc (20:4) (No3), encoded by ATP8B2.
- 2.1368e-06 prot_O95477 [cytosol] + pmet_PCHOLN204_HSABCt [cytosol] → ADP [cytosol] + H+ [cytosol] + Pi [cytosol] + 1-Eicosatetraenoylglycerophosphocholine (Delta 8, 11, 14, 17), Sn1-Lpc (20:4) [extracellular]. Transport of 1-Eicosatetraenoylglycerophosphocholine (Delta 8, 11, 14, 17), Sn1-Lpc (20:4) (No4), encoded by ABCA1.
- 2.1368e-06 prot_O60312 [cytosol] + pmet_PCHOLN204_HSABCt [cytosol] → ADP [cytosol] + H+ [cytosol] + Pi [cytosol] + 1-Eicosatetraenoylglycerophosphocholine (Delta 8, 11, 14, 17), Sn1-Lpc (20:4) [extracellular]. Transport of 1-Eicosatetraenoylglycerophosphocholine (Delta 8, 11, 14, 17), Sn1-Lpc (20:4) (No5), encoded by ATP10A.
- 1-Eicosapentenoylglycerophosphocholine (Delta 5, 8, 11, 14, 17), Sn1-Lpc (20:5) [extracellular] → 1-Eicosapentenoylglycerophosphocholine (Delta 5, 8, 11, 14, 17), Sn1-Lpc (20:5) [cytosol]. Transport of 1-Eicosapentenoylglycerophosphocholine (Delta 5, 8, 11, 14, 17), Sn1-Lpc (20:5), Vescicular (EC 3.6.3.44, 3.6.3.1), no gene assigned.
- ATP + H2O + 1-Eicosapentenoylglycerophosphocholine (Delta 5, 8, 11, 14, 17), Sn1-Lpc (20:5) → pmet_PCHOLN205_HSABCt in the cytosol. Transport of 1-Eicosapentenoylglycerophosphocholine (Delta 5, 8, 11, 14, 17), Sn1-Lpc (20:5) (arm), encoded by ABCB4 or ATP8B1 or ATP8B2 or ABCA1 or ATP10A.
- 9.4162e-05 prot_P21439 [cytosol] + pmet_PCHOLN205_HSABCt [cytosol] → ADP [cytosol] + H+ [cytosol] + Pi [cytosol] + 1-Eicosapentenoylglycerophosphocholine (Delta 5, 8, 11, 14, 17), Sn1-Lpc (20:5) [extracellular]. Transport of 1-Eicosapentenoylglycerophosphocholine (Delta 5, 8, 11, 14, 17), Sn1-Lpc (20:5) (No1), encoded by ABCB4.
- 2.1368e-06 prot_O43520 [cytosol] + pmet_PCHOLN205_HSABCt [cytosol] → ADP [cytosol] + H+ [cytosol] + Pi [cytosol] + 1-Eicosapentenoylglycerophosphocholine (Delta 5, 8, 11, 14, 17), Sn1-Lpc (20:5) [extracellular]. Transport of 1-Eicosapentenoylglycerophosphocholine (Delta 5, 8, 11, 14, 17), Sn1-Lpc (20:5) (No2), encoded by ATP8B1.
- 2.1368e-06 prot_P98198 [cytosol] + pmet_PCHOLN205_HSABCt [cytosol] → ADP [cytosol] + H+ [cytosol] + Pi [cytosol] + 1-Eicosapentenoylglycerophosphocholine (Delta 5, 8, 11, 14, 17), Sn1-Lpc (20:5) [extracellular]. Transport of 1-Eicosapentenoylglycerophosphocholine (Delta 5, 8, 11, 14, 17), Sn1-Lpc (20:5) (No3), encoded by ATP8B2.
- 2.1368e-06 prot_O95477 [cytosol] + pmet_PCHOLN205_HSABCt [cytosol] → ADP [cytosol] + H+ [cytosol] + Pi [cytosol] + 1-Eicosapentenoylglycerophosphocholine (Delta 5, 8, 11, 14, 17), Sn1-Lpc (20:5) [extracellular]. Transport of 1-Eicosapentenoylglycerophosphocholine (Delta 5, 8, 11, 14, 17), Sn1-Lpc (20:5) (No4), encoded by ABCA1.
- 2.1368e-06 prot_O60312 [cytosol] + pmet_PCHOLN205_HSABCt [cytosol] → ADP [cytosol] + H+ [cytosol] + Pi [cytosol] + 1-Eicosapentenoylglycerophosphocholine (Delta 5, 8, 11, 14, 17), Sn1-Lpc (20:5) [extracellular]. Transport of 1-Eicosapentenoylglycerophosphocholine (Delta 5, 8, 11, 14, 17), Sn1-Lpc (20:5) (No5), encoded by ATP10A.
- 1-Docosatetraenoylglycerophosphocholine (Delta 7, 10, 13, 16), Sn1-Lpc (22:4) [extracellular] → 1-Docosatetraenoylglycerophosphocholine (Delta 7, 10, 13, 16), Sn1-Lpc (22:4) [cytosol]. Transport of 1-Docosatetraenoylglycerophosphocholine (Delta 7, 10, 13, 16), Sn1-Lpc (22:4), Vescicular (EC 3.6.3.44, 3.6.3.1), no gene assigned.
- ATP + H2O + 1-Docosatetraenoylglycerophosphocholine (Delta 7, 10, 13, 16), Sn1-Lpc (22:4) → pmet_PCHOLN224_HSABCt in the cytosol. Transport of 1-Docosatetraenoylglycerophosphocholine (Delta 7, 10, 13, 16), Sn1-Lpc (22:4) (arm), encoded by ABCB4 or ATP8B1 or ATP8B2 or ABCA1 or ATP10A.
- 9.4162e-05 prot_P21439 [cytosol] + pmet_PCHOLN224_HSABCt [cytosol] → ADP [cytosol] + H+ [cytosol] + Pi [cytosol] + 1-Docosatetraenoylglycerophosphocholine (Delta 7, 10, 13, 16), Sn1-Lpc (22:4) [extracellular]. Transport of 1-Docosatetraenoylglycerophosphocholine (Delta 7, 10, 13, 16), Sn1-Lpc (22:4) (No1), encoded by ABCB4.
- 2.1368e-06 prot_O43520 [cytosol] + pmet_PCHOLN224_HSABCt [cytosol] → ADP [cytosol] + H+ [cytosol] + Pi [cytosol] + 1-Docosatetraenoylglycerophosphocholine (Delta 7, 10, 13, 16), Sn1-Lpc (22:4) [extracellular]. Transport of 1-Docosatetraenoylglycerophosphocholine (Delta 7, 10, 13, 16), Sn1-Lpc (22:4) (No2), encoded by ATP8B1.
- 2.1368e-06 prot_P98198 [cytosol] + pmet_PCHOLN224_HSABCt [cytosol] → ADP [cytosol] + H+ [cytosol] + Pi [cytosol] + 1-Docosatetraenoylglycerophosphocholine (Delta 7, 10, 13, 16), Sn1-Lpc (22:4) [extracellular]. Transport of 1-Docosatetraenoylglycerophosphocholine (Delta 7, 10, 13, 16), Sn1-Lpc (22:4) (No3), encoded by ATP8B2.
- 2.1368e-06 prot_O95477 [cytosol] + pmet_PCHOLN224_HSABCt [cytosol] → ADP [cytosol] + H+ [cytosol] + Pi [cytosol] + 1-Docosatetraenoylglycerophosphocholine (Delta 7, 10, 13, 16), Sn1-Lpc (22:4) [extracellular]. Transport of 1-Docosatetraenoylglycerophosphocholine (Delta 7, 10, 13, 16), Sn1-Lpc (22:4) (No4), encoded by ABCA1.
- 2.1368e-06 prot_O60312 [cytosol] + pmet_PCHOLN224_HSABCt [cytosol] → ADP [cytosol] + H+ [cytosol] + Pi [cytosol] + 1-Docosatetraenoylglycerophosphocholine (Delta 7, 10, 13, 16), Sn1-Lpc (22:4) [extracellular]. Transport of 1-Docosatetraenoylglycerophosphocholine (Delta 7, 10, 13, 16), Sn1-Lpc (22:4) (No5), encoded by ATP10A.
- 1-Docosapentenoylglycerophosphocholine (Delta 7, 10, 13, 16, 19), Sn1-Lpc (22:5)-W3 [extracellular] → 1-Docosapentenoylglycerophosphocholine (Delta 7, 10, 13, 16, 19), Sn1-Lpc (22:5)-W3 [cytosol]. Transport of 1-Docosapentenoylglycerophosphocholine (Delta 7, 10, 13, 16, 19), Sn1-Lpc (22:5)-W3, Vescicular (EC 3.6.3.44, 3.6.3.1), no gene assigned.
- ATP + H2O + 1-Docosapentenoylglycerophosphocholine (Delta 7, 10, 13, 16, 19), Sn1-Lpc (22:5)-W3 → pmet_PCHOLN225_HSABCt in the cytosol. Transport of 1-Docosapentenoylglycerophosphocholine (Delta 7, 10, 13, 16, 19), Sn1-Lpc (22:5)-W3 (arm), encoded by ABCB4 or ATP8B1 or ATP8B2 or ABCA1 or ATP10A.
- 9.4162e-05 prot_P21439 [cytosol] + pmet_PCHOLN225_HSABCt [cytosol] → ADP [cytosol] + H+ [cytosol] + Pi [cytosol] + 1-Docosapentenoylglycerophosphocholine (Delta 7, 10, 13, 16, 19), Sn1-Lpc (22:5)-W3 [extracellular]. Transport of 1-Docosapentenoylglycerophosphocholine (Delta 7, 10, 13, 16, 19), Sn1-Lpc (22:5)-W3 (No1), encoded by ABCB4.
- 2.1368e-06 prot_O43520 [cytosol] + pmet_PCHOLN225_HSABCt [cytosol] → ADP [cytosol] + H+ [cytosol] + Pi [cytosol] + 1-Docosapentenoylglycerophosphocholine (Delta 7, 10, 13, 16, 19), Sn1-Lpc (22:5)-W3 [extracellular]. Transport of 1-Docosapentenoylglycerophosphocholine (Delta 7, 10, 13, 16, 19), Sn1-Lpc (22:5)-W3 (No2), encoded by ATP8B1.
- 2.1368e-06 prot_P98198 [cytosol] + pmet_PCHOLN225_HSABCt [cytosol] → ADP [cytosol] + H+ [cytosol] + Pi [cytosol] + 1-Docosapentenoylglycerophosphocholine (Delta 7, 10, 13, 16, 19), Sn1-Lpc (22:5)-W3 [extracellular]. Transport of 1-Docosapentenoylglycerophosphocholine (Delta 7, 10, 13, 16, 19), Sn1-Lpc (22:5)-W3 (No3), encoded by ATP8B2.
- 2.1368e-06 prot_O95477 [cytosol] + pmet_PCHOLN225_HSABCt [cytosol] → ADP [cytosol] + H+ [cytosol] + Pi [cytosol] + 1-Docosapentenoylglycerophosphocholine (Delta 7, 10, 13, 16, 19), Sn1-Lpc (22:5)-W3 [extracellular]. Transport of 1-Docosapentenoylglycerophosphocholine (Delta 7, 10, 13, 16, 19), Sn1-Lpc (22:5)-W3 (No4), encoded by ABCA1.
- 2.1368e-06 prot_O60312 [cytosol] + pmet_PCHOLN225_HSABCt [cytosol] → ADP [cytosol] + H+ [cytosol] + Pi [cytosol] + 1-Docosapentenoylglycerophosphocholine (Delta 7, 10, 13, 16, 19), Sn1-Lpc (22:5)-W3 [extracellular]. Transport of 1-Docosapentenoylglycerophosphocholine (Delta 7, 10, 13, 16, 19), Sn1-Lpc (22:5)-W3 (No5), encoded by ATP10A.
- 1-Docosapentenoylglycerophosphocholine (Delta 4, 7, 10, 13, 16), Sn1-Lpc (22:5)-W6 [extracellular] → 1-Docosapentenoylglycerophosphocholine (Delta 4, 7, 10, 13, 16), Sn1-Lpc (22:5)-W6 [cytosol]. Transport of 1-Docosapentenoylglycerophosphocholine (Delta 4, 7, 10, 13, 16), Sn1-Lpc (22:5)-W6, Vescicular (EC 3.6.3.44, 3.6.3.1), no gene assigned.
- ATP + H2O + 1-Docosapentenoylglycerophosphocholine (Delta 4, 7, 10, 13, 16), Sn1-Lpc (22:5)-W6 → pmet_PCHOLN2254_HSABCt in the cytosol. Transport of 1-Docosapentenoylglycerophosphocholine (Delta 4, 7, 10, 13, 16), Sn1-Lpc (22:5)-W6 (arm), encoded by ABCB4 or ATP8B1 or ATP8B2 or ABCA1 or ATP10A.
- 9.4162e-05 prot_P21439 [cytosol] + pmet_PCHOLN2254_HSABCt [cytosol] → ADP [cytosol] + H+ [cytosol] + Pi [cytosol] + 1-Docosapentenoylglycerophosphocholine (Delta 4, 7, 10, 13, 16), Sn1-Lpc (22:5)-W6 [extracellular]. Transport of 1-Docosapentenoylglycerophosphocholine (Delta 4, 7, 10, 13, 16), Sn1-Lpc (22:5)-W6 (No1), encoded by ABCB4.
- 2.1368e-06 prot_O43520 [cytosol] + pmet_PCHOLN2254_HSABCt [cytosol] → ADP [cytosol] + H+ [cytosol] + Pi [cytosol] + 1-Docosapentenoylglycerophosphocholine (Delta 4, 7, 10, 13, 16), Sn1-Lpc (22:5)-W6 [extracellular]. Transport of 1-Docosapentenoylglycerophosphocholine (Delta 4, 7, 10, 13, 16), Sn1-Lpc (22:5)-W6 (No2), encoded by ATP8B1.
- 2.1368e-06 prot_P98198 [cytosol] + pmet_PCHOLN2254_HSABCt [cytosol] → ADP [cytosol] + H+ [cytosol] + Pi [cytosol] + 1-Docosapentenoylglycerophosphocholine (Delta 4, 7, 10, 13, 16), Sn1-Lpc (22:5)-W6 [extracellular]. Transport of 1-Docosapentenoylglycerophosphocholine (Delta 4, 7, 10, 13, 16), Sn1-Lpc (22:5)-W6 (No3), encoded by ATP8B2.
- 2.1368e-06 prot_O95477 [cytosol] + pmet_PCHOLN2254_HSABCt [cytosol] → ADP [cytosol] + H+ [cytosol] + Pi [cytosol] + 1-Docosapentenoylglycerophosphocholine (Delta 4, 7, 10, 13, 16), Sn1-Lpc (22:5)-W6 [extracellular]. Transport of 1-Docosapentenoylglycerophosphocholine (Delta 4, 7, 10, 13, 16), Sn1-Lpc (22:5)-W6 (No4), encoded by ABCA1.
- 2.1368e-06 prot_O60312 [cytosol] + pmet_PCHOLN2254_HSABCt [cytosol] → ADP [cytosol] + H+ [cytosol] + Pi [cytosol] + 1-Docosapentenoylglycerophosphocholine (Delta 4, 7, 10, 13, 16), Sn1-Lpc (22:5)-W6 [extracellular]. Transport of 1-Docosapentenoylglycerophosphocholine (Delta 4, 7, 10, 13, 16), Sn1-Lpc (22:5)-W6 (No5), encoded by ATP10A.
- 1-Docosahexenoylglycerophosphocholine (Delta 4, 7, 10, 13, 16, 19), Sn1-Lpc (22:6) [extracellular] → 1-Docosahexenoylglycerophosphocholine (Delta 4, 7, 10, 13, 16, 19), Sn1-Lpc (22:6) [cytosol]. Transport of 1-Docosahexenoylglycerophosphocholine (Delta 4, 7, 10, 13, 16, 19), Sn1-Lpc (22:6), Vescicular (EC 3.6.3.44, 3.6.3.1), no gene assigned.
- ATP + H2O + 1-Docosahexenoylglycerophosphocholine (Delta 4, 7, 10, 13, 16, 19), Sn1-Lpc (22:6) → pmet_PCHLN225_HSABCt in the cytosol. Transport of 1-Docosahexenoylglycerophosphocholine (Delta 4, 7, 10, 13, 16, 19), Sn1-Lpc (22:6) (arm), encoded by ABCB4 or ATP8B1 or ATP8B2 or ABCA1 or ATP10A.
- 9.4162e-05 prot_P21439 [cytosol] + pmet_PCHLN225_HSABCt [cytosol] → ADP [cytosol] + H+ [cytosol] + Pi [cytosol] + 1-Docosahexenoylglycerophosphocholine (Delta 4, 7, 10, 13, 16, 19), Sn1-Lpc (22:6) [extracellular]. Transport of 1-Docosahexenoylglycerophosphocholine (Delta 4, 7, 10, 13, 16, 19), Sn1-Lpc (22:6) (No1), encoded by ABCB4.
- 2.1368e-06 prot_O43520 [cytosol] + pmet_PCHLN225_HSABCt [cytosol] → ADP [cytosol] + H+ [cytosol] + Pi [cytosol] + 1-Docosahexenoylglycerophosphocholine (Delta 4, 7, 10, 13, 16, 19), Sn1-Lpc (22:6) [extracellular]. Transport of 1-Docosahexenoylglycerophosphocholine (Delta 4, 7, 10, 13, 16, 19), Sn1-Lpc (22:6) (No2), encoded by ATP8B1.
- 2.1368e-06 prot_P98198 [cytosol] + pmet_PCHLN225_HSABCt [cytosol] → ADP [cytosol] + H+ [cytosol] + Pi [cytosol] + 1-Docosahexenoylglycerophosphocholine (Delta 4, 7, 10, 13, 16, 19), Sn1-Lpc (22:6) [extracellular]. Transport of 1-Docosahexenoylglycerophosphocholine (Delta 4, 7, 10, 13, 16, 19), Sn1-Lpc (22:6) (No3), encoded by ATP8B2.
- 2.1368e-06 prot_O95477 [cytosol] + pmet_PCHLN225_HSABCt [cytosol] → ADP [cytosol] + H+ [cytosol] + Pi [cytosol] + 1-Docosahexenoylglycerophosphocholine (Delta 4, 7, 10, 13, 16, 19), Sn1-Lpc (22:6) [extracellular]. Transport of 1-Docosahexenoylglycerophosphocholine (Delta 4, 7, 10, 13, 16, 19), Sn1-Lpc (22:6) (No4), encoded by ABCA1.
- 2.1368e-06 prot_O60312 [cytosol] + pmet_PCHLN225_HSABCt [cytosol] → ADP [cytosol] + H+ [cytosol] + Pi [cytosol] + 1-Docosahexenoylglycerophosphocholine (Delta 4, 7, 10, 13, 16, 19), Sn1-Lpc (22:6) [extracellular]. Transport of 1-Docosahexenoylglycerophosphocholine (Delta 4, 7, 10, 13, 16, 19), Sn1-Lpc (22:6) (No5), encoded by ATP10A.
- 1-Lignocericylglycerophosphocholine (24:0), Lysopc A C24 [extracellular] → 1-Lignocericylglycerophosphocholine (24:0), Lysopc A C24 [cytosol]. Transport of 1-Lignocericylglycerophosphocholine (24:0), Lysopc A C24, Vescicular (EC 3.6.3.44, 3.6.3.1), no gene assigned.
- ATP + H2O + 1-Lignocericylglycerophosphocholine (24:0), Lysopc A C24 → pmet_PCHOLN264_HSABCt in the cytosol. Transport of 1-Lignocericylglycerophosphocholine (24:0), Lysopc A C24 (arm), encoded by ABCB4 or ATP8B1 or ATP8B2 or ABCA1 or ATP10A.
- 9.4162e-05 prot_P21439 [cytosol] + pmet_PCHOLN264_HSABCt [cytosol] → ADP [cytosol] + H+ [cytosol] + Pi [cytosol] + 1-Lignocericylglycerophosphocholine (24:0), Lysopc A C24 [extracellular]. Transport of 1-Lignocericylglycerophosphocholine (24:0), Lysopc A C24 (No1), encoded by ABCB4.